# Lysine biosynthesis - Streptomyces laculatispora
KEGG pathway slai00300
Organism: Streptomyces laculatispora (Prokaryotes > Bacteria > Actinomycetota > Streptomyces)
Projected from a reference pathway through KEGG orthologs, so not all of it need apply to this organism.
Only part of this genome's gene assignments is listed here.
Class: Metabolism > Amino acid metabolism

[Lysine biosynthesis, succinyl-DAP pathway, aspartate => lysine (module M00016, complete in this genome)]
1) L-Aspartate => 4-Phospho-L-aspartate. ATP + L-Aspartate <=> ADP + 4-Phospho-L-aspartate (R00480, EC 2.7.2.4). Catalysed by aspartate kinase: P8A22_21260.
2) 4-Phospho-L-aspartate => L-Aspartate 4-semialdehyde. L-Aspartate 4-semialdehyde + Orthophosphate + NADP+ <=> 4-Phospho-L-aspartate + NADPH + H+ (R02291, EC 1.2.1.11). Catalysed by aspartate-semialdehyde dehydrogenase: P8A22_21265.
3) L-Aspartate 4-semialdehyde => (2S,4S)-4-Hydroxy-2,3,4,5-tetrahydrodipicolinate. L-Aspartate 4-semialdehyde + Pyruvate <=> (2S,4S)-4-Hydroxy-2,3,4,5-tetrahydrodipicolinate + H2O (R10147, EC 4.3.3.7). Catalysed by 4-hydroxy-tetrahydrodipicolinate synthase: P8A22_07165.
4) (2S,4S)-4-Hydroxy-2,3,4,5-tetrahydrodipicolinate => 2,3,4,5-Tetrahydrodipicolinate. 2,3,4,5-Tetrahydrodipicolinate + NAD+ + H2O <=> (2S,4S)-4-Hydroxy-2,3,4,5-tetrahydrodipicolinate + NADH + H+ (R04198, EC 1.17.1.8). Catalysed by 4-hydroxy-tetrahydrodipicolinate reductase: dapB (P8A22_09865). Alternatively: 2,3,4,5-Tetrahydrodipicolinate + NADP+ + H2O <=> (2S,4S)-4-Hydroxy-2,3,4,5-tetrahydrodipicolinate + NADPH + H+ (R04199, EC 1.17.1.8). Catalysed by 4-hydroxy-tetrahydrodipicolinate reductase: dapB.
5) 2,3,4,5-Tetrahydrodipicolinate => N-Succinyl-2-L-amino-6-oxoheptanedioate. Succinyl-CoA + 2,3,4,5-Tetrahydrodipicolinate + H2O <=> CoA + N-Succinyl-2-L-amino-6-oxoheptanedioate (R04365, EC 2.3.1.117). Catalysed by 2,3,4,5-tetrahydropyridine-2,6-dicarboxylate N-succinyltransferase: dapD (P8A22_29835).
6) N-Succinyl-2-L-amino-6-oxoheptanedioate <=> N-Succinyl-LL-2,6-diaminoheptanedioate. Reaction R04475.
7) N-Succinyl-LL-2,6-diaminoheptanedioate => LL-2,6-Diaminoheptanedioate. N-Succinyl-LL-2,6-diaminoheptanedioate + H2O <=> Succinate + LL-2,6-Diaminoheptanedioate (R02734, EC 3.5.1.18). Catalysed by succinyl-diaminopimelate desuccinylase: dapE (P8A22_13190).
8) LL-2,6-Diaminoheptanedioate <=> meso-2,6-Diaminoheptanedioate (R02735, EC 5.1.1.7). Catalysed by diaminopimelate epimerase: dapF (P8A22_09605).
9) meso-2,6-Diaminoheptanedioate => L-Lysine. meso-2,6-Diaminoheptanedioate <=> L-Lysine + CO2 (R00451, EC 4.1.1.20). Catalysed by diaminopimelate decarboxylase: lysA (P8A22_12030).

[Further reactions]
* UDP-N-acetylmuramoyl-L-alanyl-gamma-D-glutamyl-meso-2,6-diaminopimelate => UDP-N-acetylmuramoyl-L-alanyl-D-glutamyl-6-carboxy-L-lysyl-D-alanyl-D-alanine. ATP + UDP-N-acetylmuramoyl-L-alanyl-gamma-D-glutamyl-meso-2,6-diaminopimelate + D-Alanyl-D-alanine <=> ADP + Orthophosphate + UDP-N-acetylmuramoyl-L-alanyl-D-glutamyl-6-carboxy-L-lysyl-D-alanyl-D-alanine (R04617, EC 6.3.2.10). Catalysed by UDP-N-acetylmuramoyl-tripeptide--D-alanyl-D-alanine ligase: murF (P8A22_28810).

[Modules complete in this genome]
* Lysine biosynthesis, succinyl-DAP pathway, aspartate => lysine (M00016)
